Pathway: Propanoate metabolism - Streptomyces cinereoruber
KEGG pathway scin00640
Organism: Streptomyces cinereoruber (Prokaryotes > Bacteria > Actinomycetota > Streptomyces)
Projected from a reference pathway through KEGG orthologs, so not all of it need apply to this organism.
Class: Metabolism > Carbohydrate metabolism

## Propanoyl-CoA metabolism, propanoyl-CoA => succinyl-CoA (module M00741, complete in this genome)
1) Propanoyl-CoA => (S)-Methylmalonyl-CoA. ATP + Propanoyl-CoA + HCO3- <=> ADP + Orthophosphate + (S)-Methylmalonyl-CoA (R01859, EC 6.4.1.3). Catalysed by acetyl-CoA/propionyl-CoA/long-chain acyl-CoA carboxylase, biotin carboxylase, biotin carboxyl carrier protein: CP977_21610; propionyl-CoA/long-chain acyl-CoA carboxylase carboxyl transferase subunit: CP977_21630; acyl-CoA carboxylase epsilon subunit: CP977_21625.
2) (S)-Methylmalonyl-CoA <=> (R)-Methylmalonyl-CoA. (R)-Methylmalonyl-CoA <=> (S)-Methylmalonyl-CoA (R02765, EC 5.1.99.1). Catalysed by methylmalonyl-CoA/ethylmalonyl-CoA epimerase: mce (CP977_23815).
3) (R)-Methylmalonyl-CoA <=> Succinyl-CoA (R00833, EC 5.4.99.2). Catalysed by methylmalonyl-CoA mutase: CP977_29580, CP977_29585.

## Further reactions
  Propanoyl-CoA <=> Propenoyl-CoA. Electron-transferring flavoprotein + Propanoyl-CoA <=> Reduced electron-transferring flavoprotein + Propenoyl-CoA (R04432, EC 1.3.8.1). Catalysed by butyryl-CoA dehydrogenase: CP977_30855.
  Propanoyl-CoA <=> Propenoyl-CoA. Propanoyl-CoA + Oxygen <=> Propenoyl-CoA + Hydrogen peroxide (R12356, EC 1.3.3.6). Catalysed by acyl-CoA oxidase: CP977_29845.
  Propenoyl-CoA <=> 3-Hydroxypropionyl-CoA. 3-Hydroxypropionyl-CoA <=> Propenoyl-CoA + H2O (R03045, EC 4.2.1.17). Catalysed by enoyl-CoA hydratase: CP977_24095; 3-hydroxyacyl-CoA dehydrogenase / enoyl-CoA hydratase / 3-hydroxybutyryl-CoA epimerase: CP977_28740.
  3-Oxopropanoate => Acetyl-CoA. 3-Oxopropanoate + CoA + NAD+ <=> Acetyl-CoA + CO2 + NADH + H+ (R00705, EC 1.2.1.18, 1.2.1.27). Catalysed by malonate-semialdehyde dehydrogenase (acetylating) / methylmalonate-semialdehyde dehydrogenase: mmsA (CP977_12130).
  3-Oxopropanoate => Acetyl-CoA. 3-Oxopropanoate + CoA + NADP+ <=> Acetyl-CoA + CO2 + NADPH + H+ (R00706, EC 1.2.1.18). Catalysed by malonate-semialdehyde dehydrogenase (acetylating) / methylmalonate-semialdehyde dehydrogenase: mmsA.
  Propanoyl-CoA <=> Propionyladenylate. Propionyladenylate + CoA <=> AMP + Propanoyl-CoA (R00926, EC 6.2.1.1). Catalysed by acetyl-CoA synthetase: CP977_27520, CP977_30935, acs (CP977_16135).
  Propionyladenylate <=> Propanoate. ATP + Propanoate <=> Diphosphate + Propionyladenylate (R01354, EC 6.2.1.1). Catalysed by acetyl-CoA synthetase: CP977_27520, CP977_30935, acs.
  Propanoyl phosphate <=> Propanoyl-CoA. Propanoyl-CoA + Orthophosphate <=> Propanoyl phosphate + CoA (R00921, EC 2.3.1.8). Catalysed by phosphate acetyltransferase: CP977_23925.
  Thiamin diphosphate + 2-Oxobutanoate => 2-(alpha-Hydroxypropyl)thiamine diphosphate. 2-Oxobutanoate + Thiamin diphosphate <=> 2-(alpha-Hydroxypropyl)thiamine diphosphate + CO2 (R10996, EC 1.2.4.4). Catalysed by 2-oxoisovalerate dehydrogenase E1 component subunit alpha: pdhA (CP977_17180), pdhA (CP977_17270); 2-oxoisovalerate dehydrogenase E1 component subunit beta: CP977_17175, CP977_17265.
  2-(alpha-Hydroxypropyl)thiamine diphosphate + Enzyme N6-(lipoyl)lysine <=> Enzyme N6-(S-propyldihydrolipoyl)lysine + Thiamin diphosphate (R10997, EC 1.2.4.4). Catalysed by 2-oxoisovalerate dehydrogenase E1 component subunit alpha: pdhA; 2-oxoisovalerate dehydrogenase E1 component subunit beta: CP977_17175, CP977_17265.
  Enzyme N6-(S-propyldihydrolipoyl)lysine => Enzyme N6-(dihydrolipoyl)lysine + Propanoyl-CoA. Propanoyl-CoA + Enzyme N6-(dihydrolipoyl)lysine <=> CoA + Enzyme N6-(S-propyldihydrolipoyl)lysine (R10998, EC 2.3.1.168). Catalysed by 2-oxoisovalerate dehydrogenase E2 component (dihydrolipoyl transacylase): CP977_17170, CP977_17260.
  Enzyme N6-(dihydrolipoyl)lysine => Enzyme N6-(lipoyl)lysine. Enzyme N6-(dihydrolipoyl)lysine + NAD+ <=> Enzyme N6-(lipoyl)lysine + NADH + H+ (R07618, EC 1.8.1.4). Catalysed by dihydrolipoyl dehydrogenase: lpdA (CP977_09830), lpdA (CP977_17875).
  Propanoate <=> Propanoyl phosphate. ATP + Propanoate <=> ADP + Propanoyl phosphate (R01353, EC 2.7.2.1). Catalysed by acetate kinase: CP977_04405.
  beta-Alanine <=> 3-Oxopropanoate. beta-Alanine + 2-Oxoglutarate <=> 3-Oxopropanoate + L-Glutamate (R00908, EC 2.6.1.19). Catalysed by 4-aminobutyrate aminotransferase: CP977_27900; 4-aminobutyrate aminotransferase / (S)-3-amino-2-methylpropionate transaminase / 5-aminovalerate transaminase: gabT (CP977_25160), CP977_14595.
  Acetyl-CoA => Malonyl-CoA. ATP + Acetyl-CoA + HCO3- <=> ADP + Orthophosphate + Malonyl-CoA (R00742, EC 6.4.1.2). Catalysed by acetyl-CoA/propionyl-CoA/long-chain acyl-CoA carboxylase, biotin carboxylase, biotin carboxyl carrier protein: CP977_21610.
  (S)-Methylmalonate semialdehyde => Propanoyl-CoA. (S)-Methylmalonate semialdehyde + CoA + NAD+ <=> Propanoyl-CoA + CO2 + NADH + H+ (R00935, EC 1.2.1.27). Catalysed by malonate-semialdehyde dehydrogenase (acetylating) / methylmalonate-semialdehyde dehydrogenase: mmsA.
  Succinate <=> Succinyl-CoA. ATP + Succinate + CoA <=> ADP + Orthophosphate + Succinyl-CoA (R00405, EC 6.2.1.5). Catalysed by succinyl-CoA synthetase alpha subunit: sucD (CP977_21115); succinyl-CoA synthetase beta subunit: CP977_21110.

## Modules complete in this genome
  Propanoyl-CoA metabolism, propanoyl-CoA => succinyl-CoA (M00741)
